Organism: Chenopodium quinoa
Source: MapMan bin assignment (MapMan store resource 546)

Genes assigned to this bin (8):
aur62002015-ra aur62002016-ra aur62003201-ra aur62003786-ra aur62003787-ra aur62008018-ra aur62018909-ra aur62027739-ra

MapMan bin: Solute transport > carrier-mediated transport > MFS superfamily > solute transporter (UNE2)
Identifier: 24.2.2.17
Parent bin: Solute transport > carrier-mediated transport > MFS superfamily
